L-lysine degradation via saccharopine pathway in Tepidimonas fonticaldi

Class: Amino-acid degradation. Proteins placed by automatic annotation (unreviewed entries).

Sub-pathway: glutaryl-CoA from L-lysine
Step 6 of 6: dihydrolipoyllysine-residue succinyltransferase (EC 2.3.1.61). Genes: A9O67_07785 (A0A1A6DVF9)
  N(6)-[(R)-dihydrolipoyl]-L-lysyl-[protein] + succinyl-CoA = N(6)-[(R)-S(8)-succinyldihydrolipoyl]-L-lysyl-[protein] + CoA [RHEA:15213]
